One subsystem of EMBL GEMs Actinomyces glycerinitolerans, a genome-scale metabolic model of Actinomyces glycerinitolerans: 4 reactions and 1 gene.
The model file names no subsystems; reactions are grouped by the subsystem or pathway that their identifiers have in BiGG, VMH, KEGG or MetaCyc, so a group may be only a fragment of its pathway.

reaction | equation | compartment | EC | gene rule | PMID
DCPDPS | Farnesyl diphosphate + 7 Isopentenyl diphosphate => 7 Diphosphate + (E,E,E,E,E,E,E,Z,Z) Decaprenyl diphosphate | cytosol | - | - | -
UDPDPS2 | Isopentenyl diphosphate + (E,E,E,E,E,E,E,Z,Z) Decaprenyl diphosphate => Diphosphate + Undecaprenyl diphosphate | cytosol | - | WP_073331561.1 | -
Decaprenyl synthase | Farnesyl diphosphate + 7 Isopentenyl diphosphate => 7 Diphosphate + All trans Decaprenyl diphosphate | cytosol | 2.5.1.91 | - | -
Undecaprenyl-diphosphate synthase | Isopentenyl diphosphate + All trans Decaprenyl diphosphate => Diphosphate + Undecaprenyl diphosphate | cytosol | - | WP_073331561.1 | -

Subsystem: Polyprenyl Metabolism